L-methionine biosynthesis via de novo pathway in Xenorhabdus bovienii str. kraussei Quebec

Class: Amino-acid biosynthesis. Proteins placed by automatic annotation (unreviewed entries).

Sub-pathway: L-homoserine from L-aspartate
Step 1 of 3: aspartate kinase (EC 2.7.2.4). Genes: lysC (XBKQ1_2450008, A0A077P6M0)
  L-aspartate + ATP = 4-phospho-L-aspartate + ADP [RHEA:23776]
Step 1 of 3: aspartate kinase (EC 2.7.2.4); homoserine dehydrogenase (EC 1.1.1.3). Genes: metL (XBKQ1_1110026, A0A077PC97), thrA (XBKQ1_2860031, A0A077PMH6)
  L-aspartate + ATP = 4-phospho-L-aspartate + ADP [RHEA:23776]
  L-homoserine + NAD(+) = L-aspartate 4-semialdehyde + NADH + H(+) [RHEA:15757]
  L-homoserine + NADP(+) = L-aspartate 4-semialdehyde + NADPH + H(+) [RHEA:15761]
Step 2 of 3: aspartate-semialdehyde dehydrogenase (EC 1.2.1.11). Genes: asd (XBKQ1_2100070, A0A077PI47)
  L-aspartate 4-semialdehyde + phosphate + NADP(+) = 4-phospho-L-aspartate + NADPH + H(+) [RHEA:24284]

Sub-pathway: L-methionine from L-homocysteine (MetE route)
Step 1 of 1: 5-methyltetrahydropteroyltriglutamate--homocysteine S-methyltransferase (EC 2.1.1.14). Genes: metE (XBKQ1_350024, A0A077PJY9)
  5-methyltetrahydropteroyltri-L-glutamate + L-homocysteine = tetrahydropteroyltri-L-glutamate + L-methionine [RHEA:21196]

Sub-pathway: O-succinyl-L-homoserine from L-homoserine
Step 1 of 1: homoserine O-succinyltransferase (EC 2.3.1.46). Genes: metA (XBKQ1_2450001, A0A077PG13)
  L-homoserine + succinyl-CoA = O-succinyl-L-homoserine + CoA [RHEA:22008]
